Protein sumoylation in Machaerirhynchus nigripectus

Class: Protein modification. Proteins placed by automatic annotation (unreviewed entries).

Other members. Genes: Pias2_0 (MACNIG_R07486, A0A7K6ILR6), Pias1 (MACNIG_R02696, A0A7K6IU64), Nsmce2 (MACNIG_R14771, A0A7K6J8P6), Pias2_1 (MACNIG_R14627, A0A7K6JBS3)
